Glyoxylate and dicarboxylate metabolism - Geotalea daltonii
KEGG pathway geo00630
Organism: Geotalea daltonii (Prokaryotes > Bacteria > Thermodesulfobacteriota > Geotalea)
Projected from a reference pathway through KEGG orthologs, so not all of it need apply to this organism.
Class: Metabolism > Carbohydrate metabolism

Glyoxylate cycle (module M00012, partly present):
1. Acetyl-CoA + Oxaloacetate <=> Citrate. Citrate + CoA <=> Acetyl-CoA + H2O + Oxaloacetate (R00351, EC 2.3.3.1). Catalysed by citrate synthase: Geob_0514, gltA (Geob_3549).
2. Citrate <=> cis-Aconitate. Citrate <=> cis-Aconitate + H2O (R01325, EC 4.2.1.3). Catalysed by aconitate hydratase: Geob_1951; aconitate hydratase 2 / 2-methylisocitrate dehydratase: acnB (Geob_2657).
3. cis-Aconitate <=> Isocitrate. Isocitrate <=> cis-Aconitate + H2O (R01900, EC 4.2.1.3). Catalysed by aconitate hydratase: Geob_1951; aconitate hydratase 2 / 2-methylisocitrate dehydratase: acnB.
4. Isocitrate => Glyoxylate. Reaction R00479. No gene is listed for this step.
5. Acetyl-CoA + Glyoxylate => (S)-Malate. Reaction R00472 or R00473 then R10612. No gene is listed for this step.
6. (S)-Malate <=> Oxaloacetate. (S)-Malate + NAD+ <=> Oxaloacetate + NADH + H+ (R00342, EC 1.1.1.37). Catalysed by malate dehydrogenase: mdh (Geob_2664).

Propanoyl-CoA metabolism, propanoyl-CoA => succinyl-CoA (module M00741, partly present):
1. Propanoyl-CoA => (S)-Methylmalonyl-CoA. Reaction R01859. No gene is listed for this step.
2. (S)-Methylmalonyl-CoA => (R)-Methylmalonyl-CoA. (R)-Methylmalonyl-CoA <=> (S)-Methylmalonyl-CoA (R02765, EC 5.1.99.1). Catalysed by methylmalonyl-CoA/ethylmalonyl-CoA epimerase: mceE (Geob_0841).
3. (R)-Methylmalonyl-CoA <=> Succinyl-CoA (R00833, EC 5.4.99.2). Catalysed by methylmalonyl-CoA mutase, N-terminal domain: Geob_0840; methylmalonyl-CoA mutase, C-terminal domain: Geob_3142.

Further reactions:
  Acetyl-CoA => Acetoacetyl-CoA. 2 Acetyl-CoA <=> CoA + Acetoacetyl-CoA (R00238, EC 2.3.1.9). Catalysed by acetyl-CoA C-acetyltransferase: bamN (Geob_0243).
  (2S)-Ethylmalonyl-CoA <=> (2R)-Ethylmalonyl-CoA (R09979, EC 5.1.99.1). Catalysed by methylmalonyl-CoA/ethylmalonyl-CoA epimerase: mceE.
  2-Phosphoglycolate => Glycolate. 2-Phosphoglycolate + H2O <=> Glycolate + Orthophosphate (R01334, EC 3.1.3.18). Catalysed by phosphoglycolate phosphatase: Geob_2183, Geob_0130, Geob_3468.
  Glycolate + Oxygen <=> Glyoxylate + Hydrogen peroxide (R00475, EC 1.1.3.15). Catalysed by glycolate dehydrogenase FAD-linked subunit: Geob_0965, larD (Geob_0834); glycolate dehydrogenase iron-sulfur subunit: larF (Geob_0835).
  Glycine => L-Serine. 5,10-Methylenetetrahydrofolate + Glycine + H2O <=> Tetrahydrofolate + L-Serine (R00945, EC 2.1.2.1). Catalysed by glycine hydroxymethyltransferase: glyA (Geob_2618).
  Hydroxypyruvate => D-Glycerate. D-Glycerate + NAD+ <=> Hydroxypyruvate + NADH + H+ (R01388, EC 1.1.1.29). Catalysed by glycerate dehydrogenase: hprA (Geob_1052).
  Glycine => Ammonia. Glycine + Tetrahydrofolate + NAD+ <=> 5,10-Methylenetetrahydrofolate + Ammonia + CO2 + NADH + H+ (R01221, EC 1.4.1.27). Catalysed by glycine cleavage system P protein (glycine dehydrogenase) subunit 1: gcvP1 (Geob_1259); glycine cleavage system P protein (glycine dehydrogenase) subunit 2: gcvP2 (Geob_1260); dihydrolipoyl dehydrogenase: lpdA-1 (Geob_1950); glycine cleavage system T protein (aminomethyltransferase): gcvT (Geob_1257); glycine cleavage system H protein: larG (Geob_3055), gcvH (Geob_1258).
  Formate <=> CO2. Formate + NAD+ <=> H+ + CO2 + NADH (R00519, EC 1.17.1.9). Catalysed by formate dehydrogenase major subunit: fdnG-2 (Geob_1643); formate dehydrogenase iron-sulfur subunit: fdnH-1 (Geob_1635), fdnH-2 (Geob_1644), cbcH (Geob_1593); formate dehydrogenase subunit gamma: fdnI-2 (Geob_1645).
  Glycolate => Glyoxylate. Glycolate + Acceptor <=> Glyoxylate + Reduced acceptor (R00476, EC 1.1.99.14). Catalysed by glycolate dehydrogenase FAD-linked subunit: Geob_0965, larD; glycolate dehydrogenase iron-sulfur subunit: larF.
  Glycolate <=> Glyoxylate. Glycolate + NAD+ <=> Glyoxylate + NADH + H+ (R00717, EC 1.1.1.29). Catalysed by glycerate dehydrogenase: hprA.
  L-Glutamate => L-Glutamine. ATP + L-Glutamate + Ammonia <=> ADP + Orthophosphate + L-Glutamine (R00253, EC 6.3.1.2). Catalysed by glutamine synthetase: glnA (Geob_2993).
  N-Formylderivatives => Formate. L-Formylkynurenine + H2O <=> Formate + L-Kynurenine (R01959, EC 3.5.1.9). Catalysed by arylformamidase: Geob_1077.

Compounds on the reference map, across all species:
Oxygen; CO2; Ammonia; Pyruvate; Acetyl-CoA; L-Glutamate; 2-Oxoglutarate; Hydrogen peroxide; Acetate; Oxaloacetate; Glycine; Succinate; Glyoxylate; Formate; L-Glutamine; L-Serine; Succinyl-CoA; Propanoyl-CoA; Glycerone phosphate; Butanoyl-CoA; (S)-Malate; Citrate; Glycolate; Hydroxypyruvate; 3-Phospho-D-glycerate; Oxalate; D-Glycerate; Glycolaldehyde; Isocitrate; Oxalyl-CoA; Acetoacetyl-CoA; cis-Aconitate; meso-Tartaric acid; 2-Phospho-D-glycerate; (S)-Methylmalonyl-CoA; Formyl-CoA; Crotonoyl-CoA; Pentanoyl-CoA; (R,R)-Tartaric acid; Dihydroxyfumarate; 2-Phosphoglycolate; 4-Hydroxy-2-oxoglutarate; 2-Hydroxy-3-oxopropanoate; D-Ribulose 1,5-bisphosphate; (R)-Methylmalonyl-CoA; Ethylene glycol; Mesaconate; 3-Ethylmalate; 3-Oxalomalate; 3-Propylmalate; Formyl phosphate; 2-Hydroxy-3-oxoadipate; 2-Hydroxy-3-oxosuccinate; trans-2,3-Epoxysuccinate; (R)-3-Hydroxybutanoyl-CoA; L-threo-3-Methylaspartate; L-Malyl-CoA; L-erythro-3-Methylmalyl-CoA; 2-Methylfumaryl-CoA; N-Formylderivatives; (2S)-Ethylmalonyl-CoA; (2S)-Methylsuccinyl-CoA; (2R)-Ethylmalonyl-CoA; D-Ribulose 1-phosphate

Modules complete in this genome:
  Glycine cleavage system (M00621)

Related pathways:
  Glycolysis / Gluconeogenesis; Citrate cycle (TCA cycle); Pentose phosphate pathway; Ascorbate and aldarate metabolism; Fatty acid degradation; Purine metabolism; Alanine, aspartate and glutamate metabolism; Glycine, serine and threonine metabolism; Pyruvate metabolism; Vitamin B6 metabolism; Nitrogen metabolism
